Organism: Pararhizobium mangrovi. Proteins placed by automatic annotation (unreviewed entries).

Sub-pathway: L-homocysteine from S-adenosyl-L-homocysteine
Step 1 of 1: adenosylhomocysteinase (EC 3.13.2.1). Genes: ahcY (FJU11_09660, A0A506U210)
  S-adenosyl-L-homocysteine + H2O = L-homocysteine + adenosine [RHEA:21708]

Pathway: L-homocysteine biosynthesis (amino-acid biosynthesis) in Pararhizobium mangrovi.
